A KEGG organism pathway
Organism: Dactylosporangium fulvum (Prokaryotes > Bacteria > Actinomycetota > Dactylosporangium)
Derived from the reference map by orthology, which does not show that the pathway is active here.

Genes
- Dfulv_27075: glycoside hydrolase family 2 protein [K01192; EC 3.2.1.25]
- Dfulv_24320: ricin-type beta-trefoil lectin domain protein [K01201; EC 3.2.1.45]
- Dfulv_29740: glucan endo-1,6-beta-glucosidase [K01201; EC 3.2.1.45]
- Dfulv_37670: ricin-type beta-trefoil lectin domain protein [K01201; EC 3.2.1.45]
- Dfulv_20540: beta-N-acetylhexosaminidase [K12373; EC 3.2.1.52]
- Dfulv_35415: glycoside hydrolase N-terminal domain-containing protein [K15923; EC 3.2.1.51]

This pathway is Other glycan degradation - Dactylosporangium fulvum.
KEGG pathway dfu00511
Class: Metabolism > Glycan biosynthesis and metabolism
